D-erythroascorbate biosynthesis in Serendipita vermifera MAFF 305830

Class: Cofactor biosynthesis. Proteins placed by automatic annotation (unreviewed entries).

Other members. Genes: M408DRAFT_332568 (A0A0C3AUP2), M408DRAFT_15946 (A0A0C3AXD7)
